Organism: Rotaria socialis. Proteins placed by automatic annotation (unreviewed entries).

Sub-pathway: S-adenosyl-L-methionine from L-methionine
Step 1 of 1: methionine adenosyltransferase (EC 2.5.1.6). Genes: UJA718_LOCUS28924 (A0A817VLM4), UJA718_LOCUS22766 (A0A820SBV8)
  L-methionine + ATP + H2O = S-adenosyl-L-methionine + phosphate + diphosphate [RHEA:21080]

Not placed at a step:
Other members. Genes: UJA718_LOCUS10853 (A0A818RZ49), UJA718_LOCUS10480 (A0A820FVE7), UJA718_LOCUS16649 (A0A820LXZ7)

Pathway: S-adenosyl-L-methionine biosynthesis (amino-acid biosynthesis) in Rotaria socialis.
